MapMan bin: Protein biosynthesis > mRNA quality control > Exon Junction complex (EJC) > peripheral components > component PYM
Species: Elaeis guineensis
Database: MapMan bin assignment (PLAZA 5.0)
Identifier: 17.3.1.2.3
Parent bin: Protein biosynthesis > mRNA quality control > Exon Junction complex (EJC) > peripheral components

Genes assigned to this bin (2):
- p5.00_sc00001_p0846
- p5.00_sc00031_p0136
